Protein homeostasis > ubiquitin-proteasome system > 26S proteasome
Petunia axillaris, MapMan bin assignment (PLAZA 5.0)

Identifier: 19.2.5
Parent bin: Protein homeostasis > ubiquitin-proteasome system
Child terms with annotated genes: Protein homeostasis > ubiquitin-proteasome system > 26S proteasome > 20S core particle (25); Protein homeostasis > ubiquitin-proteasome system > 26S proteasome > 19S regulatory particle (37); Protein homeostasis > ubiquitin-proteasome system > 26S proteasome > regulation (1)

Protein homeostasis > ubiquitin-proteasome system > 26S proteasome > 20S core particle (25):
Peaxi162Scf00003g05357, Peaxi162Scf00008g03318, Peaxi162Scf00014g00085, Peaxi162Scf00064g00526, Peaxi162Scf00092g00321, Peaxi162Scf00128g00530, Peaxi162Scf00128g00538, Peaxi162Scf00140g00018, Peaxi162Scf00153g01326, Peaxi162Scf00156g00512, Peaxi162Scf00241g00079, Peaxi162Scf00245g00914, Peaxi162Scf00299g00233, Peaxi162Scf00320g00122, Peaxi162Scf00351g00316, Peaxi162Scf00362g00836, Peaxi162Scf00368g00095, Peaxi162Scf00443g00058, Peaxi162Scf00469g00315, Peaxi162Scf00842g00320, Peaxi162Scf00858g00310, Peaxi162Scf00928g00131, Peaxi162Scf01211g00143, Peaxi162Scf01221g00028, Peaxi162Scf01227g00031

Protein homeostasis > ubiquitin-proteasome system > 26S proteasome > 19S regulatory particle (37):
Peaxi162Scf00929g00313, Peaxi162Scf00037g01219, Peaxi162Scf00003g00719, Peaxi162Scf00328g00720, Peaxi162Scf00021g02523, Peaxi162Scf00362g00532, Peaxi162Scf01007g10016, Peaxi162Scf00222g00025, Peaxi162Scf00207g01549, Peaxi162Scf00052g01813, Peaxi162Scf00737g00411, Peaxi162Scf00635g00717, Peaxi162Scf00324g00334, Peaxi162Scf00187g00114, Peaxi162Scf00025g10312, Peaxi162Scf00361g00910, Peaxi162Scf00499g00110, Peaxi162Scf00569g00535, Peaxi162Scf00016g00425, Peaxi162Scf00528g00517, Peaxi162Scf00131g00122, Peaxi162Scf00028g00194, Peaxi162Scf01324g00253, Peaxi162Scf00071g00535, Peaxi162Scf00845g00118,
Peaxi162Scf00292g00054, Peaxi162Scf00047g00633, Peaxi162Scf00074g00546, Peaxi162Scf00164g00215, Peaxi162Scf00117g00921, Peaxi162Scf00125g01116, Peaxi162Scf00110g01622, Peaxi162Scf00078g01316, Peaxi162Scf00362g00546, Peaxi162Scf00038g02341, Peaxi162Scf01184g00140, Peaxi162Scf00059g00918

Protein homeostasis > ubiquitin-proteasome system > 26S proteasome > regulation (1):
Peaxi162Scf00975g00132
